One subsystem of 1217696.3 (emmamglass/ProbioticsAndWomensHealth), a genome-scale metabolic model of Acinetobacter colistiniresistens: 9 reactions and 16 genes.
The model file names no subsystems; reactions are grouped by the subsystem or pathway that their identifiers have in BiGG, VMH, KEGG or MetaCyc, so a group may be only a fragment of its pathway.
Identifiers like achi:CDG60_12700 are KEGG genes, often of other species, which seem to stand in for this genome's matching genes.

1. 4-isopropenyl-7-methyloxepan-2-one lactonohydrolase, EC 3.1.1.83
   (4S,7R)-4-Isopropenyl-7-methyl-2-oxo-oxepanone + H2O => (3S)-6-Hydroxy-3-isopropenyl-heptanoate + H+  (cytosol)
   Genes: achi:CDG60_12700 or lmoi:VV02_16325 or kphy:AOZ06_24390 or att:AMQ28_08560 or limn:HKT17_08555 or lmoi:VV02_08280

2. trans-2-Methyl-5-isopropylhexa-2,5-dienoyl-CoA hydro-lyase, EC 4.2.1.17
   trans-2-Methyl-5-isopropylhexa-2,5-dienoyl-CoA + H2O <=> 3-Hydroxy-2,6-dimethyl-5-methylene-heptanoyl-CoA  (cytosol)
   Genes: ahl:AHTJS_03190 or acal:BUM88_06205 or ads:FPL17_12680 or pspg:AK823_06965 or ads:FPL17_09735

3. cis-2-Methyl-5-isopropylhexa-2,5-dienoyl-CoA hydro-lyase, EC 4.2.1.17
   cis-2-Methyl-5-isopropylhexa-2,5-dienoyl-CoA + H2O <=> 3-Hydroxy-2,6-dimethyl-5-methylene-heptanoyl-CoA  (cytosol)
   Genes: ahl:AHTJS_03190 or acal:BUM88_06205 or ads:FPL17_12680 or pspg:AK823_06965 or ads:FPL17_09735

4. limonene,NADPH:oxygen oxidoreductase, EC 1.14.13.107
   (+)-Limonene + NADPH + O2 + H+ => Limonene oxide + H2O + NADP  (cytosol)
   Genes: sphd:HY78_18285

5. (S)-limonene,NADH:oxygen oxidoreductase, EC 1.14.13.107
   Limonene + NADH + O2 + H+ => (4S)-Limonene-1,2-epoxide + H2O + NAD  (cytosol)
   Genes: sphd:HY78_18285

6. Limonene 1,2-Monooxygenase, EC 1.14.13.107
   NADH + O2 + H+ + (+)-Limonene => H2O + NAD + Limonene oxide  (cytosol)
   Genes: sphd:HY78_18285

7. (S)-limonene,NADPH:oxygen oxidoreductase, EC 1.14.13.107
   NADPH + O2 + H+ + Limonene => H2O + NADP + (4S)-Limonene-1,2-epoxide  (cytosol)
   Genes: sphd:HY78_18285

8. Perillyl-alcohol:NAD+ oxidoreductase, EC 1.1.1.144
   Perillyl alcohol + NAD <=> Perillaldehyde + NADH + H+  (cytosol)
   Genes: ag:AAC25032

9. Aldehyde:NAD+ oxidoreductase, EC 1.2.1.3
   Perillaldehyde + H2O + NAD <=> Perillic acid + NADH + 2 H+  (cytosol)
   Genes: rca:Rcas_0272 or sld:T261_0279 or bxe:Bxe_A0172

Genes: achi:CDG60_12700, lmoi:VV02_16325, kphy:AOZ06_24390, att:AMQ28_08560, limn:HKT17_08555, lmoi:VV02_08280, ahl:AHTJS_03190, acal:BUM88_06205, ads:FPL17_12680, pspg:AK823_06965, ads:FPL17_09735, rca:Rcas_0272, sld:T261_0279, bxe:Bxe_A0172, sphd:HY78_18285, ag:AAC25032

Subsystem: Limonene and pinene degradation